Coronavirus disease - COVID-19 - Ovis canadensis (bighorn sheep)
KEGG pathway ocan05171
Organism: Ovis canadensis (bighorn sheep) (Eukaryotes > Animals > Mammals > Artiodactyla)
Projected from a reference pathway through KEGG orthologs, so not all of it need apply to this organism.
Only part of this genome's gene assignments is listed here.
Class: Human Diseases > Infectious disease: viral

[Interactions and regulation (reference wiring, genes placed by orthology)]
Angiotensin II activates AGTR1.
CYBB activates Superoxide/Hydrogen peroxide.
Superoxide/Hydrogen peroxide activates NFKB1/RELA.
NFKB1/RELA induces expression of TNF, IL6, IL1B, IL12A/IL12B, 138421070 [MMP3], MMP1, 138414873 [CCL2] and CXCL8.
TNF activates TNFRSF1A.
TNFRSF1A indirectly activates NFKBIA/NFKBIB.
ADAM17 activates TNF and IL6R.
RNA has lost its interaction with the complex of RPS3 group (RPS3, RPS6, RPS7, RPS8, RPS16, RPS18, RPS19, RPS20, RPSA, 138428343 [RP-S7e], 138423713 [RP-S18e], 138440462 [RP-S20e], 138423569 [RP-S28e]) + RPL7A group (RPL7A, RPL8, RPL11, RPL18A, RPL26L1, RPL26, RPL28, RPL30, RPL31, RPL35, RPL36, RPL37, UBA52, RPLP1, RPLP2, 138445098 [RP-L10e], 138429934 [RP-L12e], 138930933 [RP-L15e], 138414757 [RP-L21e], 138439729 [RP-L23e], 138429777 [RP-L27e], 138930857 [RP-L31e], 138422127 [RP-L37e], 138417555 [RP-L40e]).
IL6 activates IL6R.
IL6R activates IL6ST.
IL6ST activates JAK1.
JAK1 activates STAT3.
STAT3 activates NFKB1/RELA.
IL6 activates the complex of IL6R + IL6ST.
The complex of IL6R + IL6ST activates JAK1.
SYK activates PIK3CD group (PIK3CD, PIK3CA, PIK3CB, PIK3R1, PIK3R2, PIK3R3) and PLCG1/PLCG2.
PLCG1/PLCG2 activates Diacylglycerol.
Diacylglycerol activates PRKCA/PRKCB/PRKCG.
TLR2 activates MYD88.
MYD88 activates IRAK4.
IRAK4 activates TRAF6.
TRAF6 activates the complex of MAP3K7 + TAB2.
TLR7/TLR8 activates IRAK4.
TLR3 activates TRAF3.
TRAF3 activates TBK1.
TBK1 activates IRF3 by phosphorylation.
IRF3 induces expression of 138432671 [IFNB]/138432675 [IFNB]/138434580 [IFNB].
MAP3K7 indirectly activates MAPK8/MAPK9/MAPK10.
MAP3K7 activates CHUK/IKBKB/IKBKG by phosphorylation.
MAPK8/MAPK9/MAPK10 activates JUN/FOS by phosphorylation.
CHUK/IKBKB/IKBKG phosphorylates NFKBIB/NFKBIA.
NFKB1/RELA induces expression of NLRP3.
RIGI activates MAVS.
MAVS activates TRAF3.
IFIH1 activates MAVS.
TBK1 activates IRF3.
IFNAR2 binds JAK1/TYK2.
JAK1/TYK2 activates STAT1 and STAT2 by phosphorylation.
C5AR1 indirectly activates VWF.
C1QA/C1R/C1S activates C2.
C6 group (C6, C7, C8A, C8B, C8G, C9) activates C6 group.
MASP1/MASP2 activates MASP1 and F2.
MASP1 activates CFD.
F2 activates F13A1/F13B.

[Genes]
PIK3CD (138416502): phosphatidylinositol-4,5-bisphosphate 3-kinase catalytic subunit alpha/beta/delta [K00922; EC 2.7.1.153]
PIK3CA (138423491): phosphatidylinositol-4,5-bisphosphate 3-kinase catalytic subunit alpha/beta/delta [K00922; EC 2.7.1.153]
PIK3CB (138425832): phosphatidylinositol-4,5-bisphosphate 3-kinase catalytic subunit alpha/beta/delta [K00922; EC 2.7.1.153]
PLCG1 (138417735): phosphatidylinositol phospholipase C, gamma-1 [K01116; EC 3.1.4.11]
ACE (138415289): peptidyl-dipeptidase A [K01283; EC 3.4.15.1]
138415290: peptidyl-dipeptidase A [K01283; EC 3.4.15.1]
F2 (138421368): coagulation factor II (thrombin) [K01313; EC 3.4.21.5]
C1R (138436004): complement component 1, r subcomponent [K01330; EC 3.4.21.41]
C1S (138435985): complement component 1, s subcomponent [K01331; EC 3.4.21.42]
C2 (138425928): complement component 2 [K01332; EC 3.4.21.43]
CFD (138441251): complement factor D [K01334; EC 3.4.21.46]
CFB (138425927): complement factor B [K01335; EC 3.4.21.47]
MMP1 (138421069): matrix metalloproteinase-1 (interstitial collagenase) [K01388; EC 3.4.24.7]
138421070: matrix metalloproteinase-3 (stromelysin 1, progelatinase) [K01394; EC 3.4.24.17]
NFKB1 (138442363): nuclear factor NF-kappa-B p105 subunit [K02580]
NFKBIB (138418851): NF-kappa-B inhibitor beta [K02581]
PIK3R1 (138421834): phosphoinositide-3-kinase regulatory subunit alpha/beta/delta [K02649]
PIK3R2 (138440105): phosphoinositide-3-kinase regulatory subunit alpha/beta/delta [K02649]
PIK3R3 (138440360): phosphoinositide-3-kinase regulatory subunit alpha/beta/delta [K02649]
PRKCA (138414601): classical protein kinase C alpha type [K02677; EC 2.7.11.13]
138445098: large ribosomal subunit protein uL16-like isoform X1 [K02866]
RPL11 (138434384): large subunit ribosomal protein L11e [K02868]
138429934: large ribosomal subunit protein uL11-like [K02870]
138930933: large ribosomal subunit protein eL15-like [K02877]
RPL18A (138440115): large subunit ribosomal protein L18Ae [K02882]
138414757: large ribosomal subunit protein eL21-like [K02889]
138439729: large ribosomal subunit protein uL14-like [K02894]
RPL26L1 (138421582): large subunit ribosomal protein L26e [K02898]
RPL26 (138447503): large subunit ribosomal protein L26e [K02898]
138429777: large ribosomal subunit protein eL27 [K02901]
RPL28 (138419282): large subunit ribosomal protein L28e [K02903]
RPL30 (138445950): large subunit ribosomal protein L30e [K02908]
RPL31 (138437118): large subunit ribosomal protein L31e [K02910]
138930857: large subunit ribosomal protein L31e [K02910]
RPL35 (138436614): large subunit ribosomal protein L35e [K02918]
RPL36 (138441029): large subunit ribosomal protein L36e [K02920]
RPL37 (138421595): large subunit ribosomal protein L37e [K02922]
138422127: large subunit ribosomal protein L37e [K02922]
138417555: ubiquitin-large subunit ribosomal protein L40e [K02927]
UBA52 (138440680): ubiquitin-large subunit ribosomal protein L40e [K02927]
RPL7A (138436478): large subunit ribosomal protein L7Ae [K02936]
RPL8 (138445665): large subunit ribosomal protein L8e [K02938]
RPLP1 (138443344): large subunit ribosomal protein LP1 [K02942]
RPLP2 (138427123): large subunit ribosomal protein LP2 [K02943]
RPS16 (138418127): small subunit ribosomal protein S16e [K02960]
138423713: small subunit ribosomal protein S18e [K02964]
RPS18 (138425486): small subunit ribosomal protein S18e [K02964]
RPS19 (138418934): small subunit ribosomal protein S19e [K02966]
138440462: small subunit ribosomal protein S20e [K02969]
RPS20 (138446196): small subunit ribosomal protein S20e [K02969]
138423569: small ribosomal subunit protein eS28-like [K02979]
RPS3 (138420053): small ribosomal subunit protein uS3 [K02985]
RPS6 (138433634): small subunit ribosomal protein S6e [K02991]
138428343: small subunit ribosomal protein S7e [K02993]
RPS7 (138433156): small subunit ribosomal protein S7e [K02993]
RPS8 (138421417): small subunit ribosomal protein S8e [K02995]
RPSA (138424196): small subunit ribosomal protein SAe [K02998]
TNF (138425411): tumor necrosis factor superfamily, member 2 [K03156]
TNFRSF1A (138437883): tumor necrosis factor receptor superfamily member 1A [K03158]
TRAF3 (138423669): TNF receptor-associated factor 3 [K03174]
TRAF6 (138421202): TNF receptor-associated factor 6 [K03175; EC 2.3.2.27]
VWF (138437880): von Willebrand factor [K03900]
FGA (138422139): fibrinogen alpha chain [K03903]
FGB (138422141): fibrinogen beta chain [K03904]
FGG (138422142): fibrinogen gamma chain [K03905]
F13B (138415723): coagulation factor XIII B polypeptide [K03906]
F13A1 (138425257): coagulation factor XIII A1 polypeptide [K03917; EC 2.3.2.13]
C1QA (138434417): complement C1q subcomponent subunit A [K03986]
MASP1 (138422746): mannan-binding lectin serine protease 1 [K03992; EC 3.4.21.-]
MASP2 (138416059): mannan-binding lectin serine protease 2 [K03993; EC 3.4.21.104]
C6 (138421589): complement component 6 [K03995]
C7 (138421590): complement component 7 [K03996]
C8A (138441598): complement component 8 subunit alpha [K03997]
C8B (138441587): complement component 8 subunit beta [K03998]
C8G (138435305): complement component 8 subunit gamma [K03999]
C9 (138421664): complement component 9 [K04000]
C3AR1 (138435981): C3a anaphylatoxin chemotactic receptor [K04009]
C5AR1 (138419002): C5a anaphylatoxin chemotactic receptor 1 [K04010]
AGTR1 (138425305): angiotensin II receptor type 1 [K04166]
EGFR (138424380): epidermal growth factor receptor [K04361; EC 2.7.10.1]
MAPK1 (138422868): mitogen-activated protein kinase 1/3 [K04371; EC 2.7.11.24]
MAPK3 (138428981): mitogen-activated protein kinase 1/3 [K04371; EC 2.7.11.24]
FOS (138443198): proto-oncogene protein c-fos [K04379]
TAB2 (138444933): TAK1-binding protein 2 [K04404]
MAP3K7 (138444800): mitogen-activated protein kinase kinase kinase 7 [K04427; EC 2.7.11.25]
MAPK8 (138430308): mitogen-activated protein kinase 8/9/10 (c-Jun N-terminal kinase) [K04440; EC 2.7.11.24]
MAPK9 (138440071): mitogen-activated protein kinase 8/9/10 (c-Jun N-terminal kinase) [K04440; EC 2.7.11.24]
MAPK10 (138442181): mitogen-activated protein kinase 8/9/10 (c-Jun N-terminal kinase) [K04440; EC 2.7.11.24]
MAPK13 (138425840): p38 MAP kinase [K04441; EC 2.7.11.24]
MAPK11 (138436199): p38 MAP kinase [K04441; EC 2.7.11.24]
MAPK12 (138436200): p38 MAP kinase [K04441; EC 2.7.11.24]
JUN (138441758): transcription factor AP-1 [K04448]
CHUK (138427568): inhibitor of nuclear factor kappa-B kinase subunit alpha [K04467; EC 2.7.11.10]
IL1B (138435556): interleukin 1 beta [K04519]
STAT3 (138447597): signal transducer and activator of transcription 3 [K04692]
MYD88 (138424486): myeloid differentiation primary response protein MyD88 [K04729]
IRAK4 (138437366): interleukin-1 receptor-associated kinase 4 [K04733; EC 2.7.11.1]
NFKBIA (138423145): NF-kappa-B inhibitor alpha [K04734]
RELA (138427043): transcription factor p65 [K04735]
IL6R (138415215): interleukin 6 receptor [K05055]
IL6ST (138421990): interleukin 6 signal transducer [K05060]
IFNAR2 (138418117): interferon receptor 2 [K05131]
TLR3 (138431084): toll-like receptor 3 [K05401]
TLR7 (138930142): toll-like receptor 7 [K05404]
IL6 (138439207): interleukin 6 [K05405]
IL12A (138435561): interleukin 12A [K05406]
TBK1 (138437440): TANK-binding kinase 1 [K05410; EC 2.7.11.10]
IRF3 (138419084): interferon regulatory factor 3 [K05411]
138432671: interferon beta-2-like [K05415]
138432675: interferon beta-2-like [K05415]
138434580: interferon beta-2 [K05415]
IL12B (138441473): interleukin 12B [K05425]
CSF2 (138441744): granulocyte-macrophage colony-stimulating factor [K05427]
IL2 (138422502): interleukin 2 [K05429]
SYK (138433286): spleen tyrosine kinase [K05855; EC 2.7.10.2]
PLCG2 (138419681): phosphatidylinositol phospholipase C, gamma-2 [K05859; EC 3.1.4.11]
ADAM17 (138436652): disintegrin and metalloproteinase domain-containing protein 17 [K06059; EC 3.4.24.86]
IKBKB (138430744): inhibitor of nuclear factor kappa-B kinase subunit beta [K07209; EC 2.7.11.10]
IKBKG (138930348): inhibitor of nuclear factor kappa-B kinase subunit gamma [K07210]
TMPRSS2 (138436012): transmembrane protease serine 2 [K09633; EC 3.4.21.122]
CXCL8 (138442165): interleukin 8 [K10030]
TLR2 (138422149): toll-like receptor 2 [K10159]
TLR8 (138930143): toll-like receptor 8 [K10170]
JAK1 (138442403): Janus kinase 1 [K11217; EC 2.7.10.2]
TYK2 (138440927): non-receptor tyrosine-protein kinase TYK2 [K11219; EC 2.7.10.2]
STAT1 (138434050): signal transducer and activator of transcription 1 [K11220]
STAT2 (138437509): signal transducer and activator of transcription 2 [K11221]
RIGI (138432702): ATP-dependent RNA helicase DDX58 [K12646; EC 5.6.2.6]
IFIH1 (138432791): interferon-induced helicase C domain-containing protein 1 [K12647; EC 5.6.2.6]
MAVS (138417558): mitochondrial antiviral-signaling protein [K12648]
CXCL10 (138442662): C-X-C motif chemokine 10 [K12671]
NLRP3 (138441192): NACHT, LRR and PYD domains-containing protein 3 [K12800]
ADAR (138415239): double-stranded RNA-specific adenosine deaminase [K12968; EC 3.5.4.37]
138414873: C-C motif chemokine 2 [K14624]
MX2 (138435942): interferon-induced GTP-binding protein Mx [K14754]
MX1 (138435980): interferon-induced GTP-binding protein Mx [K14754]
PRKCB (138429162): classical protein kinase C beta type [K19662; EC 2.7.11.13]
PRKCG (138418278): classical protein kinase C gamma type [K19663; EC 2.7.11.13]
CYBB (138930193): NADPH oxidase 2 [K21421; EC 1.-.-.-]
